Pathway: Lysine degradation - Deinococcus peraridilitoris
KEGG pathway dpd00310
Organism: Deinococcus peraridilitoris (Prokaryotes > Bacteria > Deinococcota > Deinococcus)
Projected from a reference pathway through KEGG orthologs, so not all of it need apply to this organism.
Only part of this genome's gene assignments is listed here.
Class: Metabolism > Amino acid metabolism

## Reactions
5-Oxopentanoate <=> Glutarate. 5-Oxopentanoate + NAD+ + H2O <=> Glutarate + NADH + H+ (R02401, EC 1.2.1.20). Catalysed by succinate-semialdehyde dehydrogenase / glutarate-semialdehyde dehydrogenase: Deipe_3925.
Acetoacetyl-CoA => Acetyl-CoA. 2 Acetyl-CoA <=> CoA + Acetoacetyl-CoA (R00238, EC 2.3.1.9). Catalysed by acetyl-CoA C-acetyltransferase: Deipe_0179, Deipe_1203.
[Dihydrolipoyllysine-residue succinyltransferase] S-glutaryldihydrolipoyllysine => Glutaryl-CoA. Glutaryl-CoA + Enzyme N6-(dihydrolipoyl)lysine <=> CoA + [Dihydrolipoyllysine-residue succinyltransferase] S-glutaryldihydrolipoyllysine (R02571, EC 2.3.1.61). Catalysed by 2-oxoglutarate dehydrogenase E2 component (dihydrolipoamide succinyltransferase): Deipe_0914.
Enzyme N6-(dihydrolipoyl)lysine => Enzyme N6-(lipoyl)lysine. Enzyme N6-(dihydrolipoyl)lysine + NAD+ <=> Enzyme N6-(lipoyl)lysine + NADH + H+ (R07618, EC 1.8.1.4). Catalysed by dihydrolipoyl dehydrogenase: Deipe_0915, Deipe_1175.
